Pathway: Glutathione metabolism - Arsenophonus nasoniae
KEGG pathway ans00480
Organism: Arsenophonus nasoniae (Prokaryotes > Bacteria > Enterobacteria > Arsenophonus)
Projected from a reference pathway through KEGG orthologs, so not all of it need apply to this organism.
Class: Metabolism > Metabolism of other amino acids

[Glutathione biosynthesis, glutamate => glutathione (module M00118, complete in this genome)]
(1) L-Glutamate => gamma-L-Glutamyl-L-cysteine. ATP + L-Glutamate + L-Cysteine <=> ADP + Orthophosphate + gamma-L-Glutamyl-L-cysteine (R00894, EC 6.3.2.2). Catalysed by glutamate---cysteine ligase: gshA (ArsFIN_09880).
(2) gamma-L-Glutamyl-L-cysteine => Glutathione. ATP + gamma-L-Glutamyl-L-cysteine + Glycine <=> ADP + Orthophosphate + Glutathione (R00497, EC 6.3.2.3). Catalysed by glutathione synthase: gshB (ArsFIN_09460).

[Further reactions]
* NADPH + Glutathione disulfide => NADP+ + Glutathione. 2 Glutathione + NADP+ <=> Glutathione disulfide + NADPH + H+ (R00115, EC 1.8.1.7). Catalysed by glutathione reductase (NADPH): gor (ArsFIN_00030).
* Cys-Gly => Glycine + L-Cysteine. Cys-Gly + H2O <=> L-Cysteine + Glycine (R00899, EC 3.4.11.1, 3.4.11.2, 3.4.11.23, 3.4.13.-). Catalysed by leucyl aminopeptidase: pepA (ArsFIN_03230); aminopeptidase N: pepN (ArsFIN_13920); dipeptidase D: pepD (ArsFIN_09720); PepB aminopeptidase: pepB (ArsFIN_29350).
* RX + Glutathione => R-S-Glutathione. RX + Glutathione <=> Halide + R-S-Glutathione (R03522, EC 2.5.1.18). Catalysed by glutathione S-transferase: gstB_2 (ArsFIN_21370).
* R-S-Cysteinylglycine => S-Substituted L-cysteine + Glycine. R-S-Cysteinylglycine + H2O <=> S-Substituted L-cysteine + Glycine (R04951, EC 3.4.11.1, 3.4.11.2, 3.4.11.23, 3.4.13.-). Catalysed by leucyl aminopeptidase: pepA; aminopeptidase N: pepN; dipeptidase D: pepD; PepB aminopeptidase: pepB.
* NADP+ => NADPH. Isocitrate + NADP+ <=> 2-Oxoglutarate + CO2 + NADPH + H+ (R00267, EC 1.1.1.42). Catalysed by isocitrate dehydrogenase: icd (ArsFIN_24470).
* NADP+ => NADPH. 6-Phospho-D-gluconate + NADP+ <=> D-Ribulose 5-phosphate + CO2 + NADPH + H+ (R01528, EC 1.1.1.44). Catalysed by 6-phosphogluconate dehydrogenase: gnd (ArsFIN_16070).
* NADP+ => NADPH. beta-D-Glucose 6-phosphate + NADP+ <=> D-Glucono-1,5-lactone 6-phosphate + NADPH + H+ (R02736, EC 1.1.1.363, 1.1.1.49). Catalysed by glucose-6-phosphate 1-dehydrogenase: zwf (ArsFIN_18440).
* L-Ornithine => Putrescine. L-Ornithine <=> Putrescine + CO2 (R00670, EC 4.1.1.17). Catalysed by ornithine decarboxylase: speF (ArsFIN_37060).
* Putrescine => Spermidine. S-Adenosylmethioninamine + Putrescine <=> 5'-Methylthioadenosine + Spermidine (R01920, EC 2.5.1.16). Catalysed by spermidine synthase: speE (ArsFIN_36850).
* Cadaverine => Aminopropylcadaverine. S-Adenosylmethioninamine + Cadaverine <=> 5'-Methylthioadenosine + Aminopropylcadaverine (R08359, EC 2.5.1.16). Catalysed by spermidine synthase: speE.

[Other genes on the map]
* [EC:3.4.13.-]

[Modules complete in this genome]
* Glutathione biosynthesis, glutamate => glutathione (M00118)
